RNA processing > RNA modification > mRNA polyadenylation > Cleavage Factor I (CF-Im) complex
Spirodela polyrhiza, MapMan bin assignment (MapMan store resource 545)

Identifier: 16.2.2.4
Parent bin: RNA processing > RNA modification > mRNA polyadenylation
Child terms with annotated genes: RNA processing > RNA modification > mRNA polyadenylation > Cleavage Factor I (CF-Im) complex > component CPFS5/CFIm25 (3)

RNA processing > RNA modification > mRNA polyadenylation > Cleavage Factor I (CF-Im) complex > component CPFS5/CFIm25 (3):
spipo14g0009400, spipo11g0052900, spipo17g0042700
